Organism: Klebsiella michiganensis KCTC 1686. Proteins placed by automatic annotation (unreviewed entries).

Member: alpha,alpha-trehalose-phosphate synthase (UDP-forming) (EC 2.4.1.15). Genes: KOX_24010 (A0A0H3HGB5)
  D-glucose 6-phosphate + UDP-alpha-D-glucose = alpha,alpha-trehalose 6-phosphate + UDP + H(+) [RHEA:18889]
Member: trehalose-phosphatase (EC 3.1.3.12). Genes: KOX_24015 (A0A0H3HDJ6)
  alpha,alpha-trehalose 6-phosphate + H2O = alpha,alpha-trehalose + phosphate [RHEA:23420]
Other members. Genes: KOX_20440 (A0A0H3HBI9)

Pathway: trehalose biosynthesis (glycan biosynthesis) in Klebsiella michiganensis KCTC 1686.
